EMBL GEMs Brachybacterium muris UCD AY4: Transport
Organism: Brachybacterium muris UCD AY4
66 reactions and 61 genes.
The model file names no subsystems; reactions are grouped by the subsystem or pathway that their identifiers have in BiGG, VMH, KEGG or MetaCyc, so a group may be only a fragment of its pathway.

reaction | equation | compartment | EC | gene rule | PMID
2 Phosphoglycolate transport inout via proton symport | H+ [extracellular space] + 2-Phosphoglycolate [extracellular space] <-> 2-Phosphoglycolate [cytosol] + H+ [cytosol] | several | - | - | -
L arabinitol transport via passive diffusion | L Arabinitol [extracellular space] <-> L Arabinitol [cytosol] | several | - | - | -
4 aminobenzoate extracellular to cytosol | 4-Aminobenzoate [extracellular space] <-> 4-Aminobenzoate [cytosol] | several | - | - | -
ACYSBMNt | Acetyl-cystine-bimane [cytosol] <-> Acetyl-cystine-bimane [extracellular space] | several | - | - | -
Agmatine/putrescine antiporter (periplasm) | Putrescine [cytosol] + Agmatine [periplasm] <-> Agmatine [cytosol] + Putrescine [periplasm] | several | - | WP_083871761.1 | -
L-arabinose transport via ABC system | ATP [cytosol] + H2O [cytosol] + L-Arabinose [extracellular space] -> ADP [cytosol] + L-Arabinose [cytosol] + H+ [cytosol] + Phosphate [cytosol] | several | 3.6.3.17 | WP_017824283.1 or (WP_017824283.1 and WP_017824831.1 and WP_031307486.1) | -
BMNt | Bimane [cytosol] <-> Bimane [extracellular space] | several | - | - | -
Calcium efflux  via ABC system | ATP [cytosol] + Calcium [cytosol] + H2O [cytosol] -> ADP [cytosol] + H+ [cytosol] + Phosphate [cytosol] + Calcium [extracellular space] | several | 3.6.3, 3.6.3.8 | WP_017824952.1 | -
Cadmium transport out via ABC system | ATP [cytosol] + Cadmium [cytosol] + H2O [cytosol] -> ADP [cytosol] + H+ [cytosol] + Phosphate [cytosol] + Cadmium [extracellular space] | several | 3.6.3.46 | WP_017823002.1 or WP_083871673.1 | -
Cadminum transport out via antiport | Cadmium [cytosol] + H+ [extracellular space] + Potassium [extracellular space] -> H+ [cytosol] + Potassium [cytosol] + Cadmium [extracellular space] | several | - | WP_017822348.1 | -
Oligo-cellulose (6) transport via ABC system | ATP [cytosol] + H2O [cytosol] + Cellulose (n=6 repeating units) [extracellular space] -> ADP [cytosol] + H+ [cytosol] + Phosphate [cytosol] + Cellulose (n=6 repeating units) [cytosol] | several | - | - | -
Chloride transport via proton antiport (2:1) (periplasm) | H+ [cytosol] + 2 Chloride [extracellular space] <-> 2 Chloride [cytosol] + H+ [extracellular space] | several | - | - | -
Cobalt transport via ABC system | ATP [cytosol] + H2O [cytosol] + Co2+ [extracellular space] -> ADP [cytosol] + Co2+ [cytosol] + H+ [cytosol] + Phosphate [cytosol] | several | - | WP_017825025.1 and WP_031307534.1 | -
Cytosine transport in via proton symport | Cytosine [extracellular space] + H+ [extracellular space] -> Cytosine [cytosol] + H+ [cytosol] | several | - | WP_017822611.1 | -
Cys Gly transport in via symport | Cys-Gly [extracellular space] + H+ [extracellular space] -> Cys-Gly [cytosol] + H+ [cytosol] | several | - | - | -
Cytidine transport in via proton symport | Cytidine [extracellular space] + H+ [extracellular space] -> Cytidine [cytosol] + H+ [cytosol] | several | - | - | -
Diacetyl transport out via proton antiport | H+ [extracellular space] + Diacetyl [cytosol] -> H+ [cytosol] + Diacetyl [extracellular space] | several | - | - | -
D-alanine transport via proton symport | D-Alanine [extracellular space] + H+ [extracellular space] <-> D-Alanine [cytosol] + H+ [cytosol] | several | - | WP_017823113.1 or WP_083871761.1 | -
D-serine transport via proton symport | H+ [extracellular space] + D-Serine [extracellular space] <-> H+ [cytosol] + D-Serine [cytosol] | several | - | WP_083871761.1 | -
Iron (II) transport via ABC system | ATP [cytosol] + H2O [cytosol] + Fe2+ [extracellular space] -> ADP [cytosol] + Fe2+ [cytosol] + H+ [cytosol] + Phosphate [cytosol] | several | - | WP_017824105.1 or (WP_017823315.1 and WP_017824869.1) | -
Iron (III) transport via ABC system | ATP [cytosol] + H2O [cytosol] + Fe3+ [extracellular space] -> ADP [cytosol] + Fe3+ [cytosol] + H+ [cytosol] + Phosphate [cytosol] | several | 3.6.3.30 | WP_017823315.1 and WP_017824869.1 | -
D gluconate transport via proton symport | H+ [extracellular space] + D Gluconate [extracellular space] -> H+ [cytosol] + D Gluconate [cytosol] | several | - | WP_017824418.1 | -
D-gluconate transport via proton symport, reversible | D-Gluconate [extracellular space] + H+ [extracellular space] <-> D-Gluconate [cytosol] + H+ [cytosol] | several | - | WP_017824418.1 or WP_017824970.1 | -
L-glutamine transport via ABC system | ATP [cytosol] + H2O [cytosol] + L-Glutamine [extracellular space] -> ADP [cytosol] + L-Glutamine [cytosol] + H+ [cytosol] + Phosphate [cytosol] | several | 3.6.3.21 | (WP_017822315.1 and WP_017822316.1 and WP_017822317.1) or (WP_017823027.1 and WP_017823028.1 and WP_017823030.1 and WP_017823183.1) | -
Glucan transport via ATP transporter | ATP [cytosol] + H2O [cytosol] + Beta-1,3/1,4-glucan (Barley, n=6, Glc beta1->3,4 Glc) [extracellular space] -> ADP [cytosol] + H+ [cytosol] + Phosphate [cytosol] + Beta-1,3/1,4-glucan (Barley, n=6, Glc beta1->3,4 Glc) [cytosol] | several | - | - | -
Glucan transport via ATP transporter | ATP [cytosol] + H2O [cytosol] + Beta-1,3/1,4-glucan (Barley, n=4, Glc beta1->3,4 Glc) [extracellular space] -> ADP [cytosol] + H+ [cytosol] + Phosphate [cytosol] + Beta-1,3/1,4-glucan (Barley, n=4, Glc beta1->3,4 Glc) [cytosol] | several | - | - | -
Glycine betaine transport via proton symport, reversible | Glycine betaine [extracellular space] + H+ [extracellular space] <-> Glycine betaine [cytosol] + H+ [cytosol] | several | - | WP_017824924.1 | -
Sn-Glycerol 3-phosphate transport via ABC system | ATP [cytosol] + H2O [cytosol] + Glycerol 3-phosphate [extracellular space] -> ADP [cytosol] + Glycerol 3-phosphate [cytosol] + H+ [cytosol] + Phosphate [cytosol] | several | 3.6.3.20 | WP_017822571.1 and WP_017822572.1 and WP_031306981.1 and WP_083871688.1 | -
Glycerol transport via uniport (facilitated diffusion) | Glycerol [extracellular space] -> Glycerol [cytosol] | several | - | WP_031307014.1 | -
Hexadecanoate transport via proton symport | H+ [periplasm] + Hexadecanoate (n-C16:0) [periplasm] -> H+ [cytosol] + Hexadecanoate (n-C16:0) [cytosol] | several | - | WP_083871850.1 | -
Mercury transport | Hg2+ [extracellular space] <-> Hg2+ [cytosol] | several | - | - | -
L histidine reversible transport via proton symport | H+ [extracellular space] + L-Histidine [extracellular space] <-> H+ [cytosol] + L-Histidine [cytosol] | several | - | WP_083871761.1 | -
Inositol transport in via ABC transport | ATP [cytosol] + H2O [cytosol] + Myo-Inositol [extracellular space] -> ADP [cytosol] + H+ [cytosol] + Myo-Inositol [cytosol] + Phosphate [cytosol] | several | - | WP_017822615.1 and WP_017822616.1 and WP_017823014.1 and WP_017824908.1 | -
Lactose transport via ABC system (import) | ATP [cytosol] + H2O [cytosol] + Lactose [extracellular space] -> ADP [cytosol] + H+ [cytosol] + Lactose [cytosol] + Phosphate [cytosol] | several | - | (WP_017822715.1 and WP_031307486.1 and WP_042343475.1) or (WP_017823129.1 and WP_017823130.1 and WP_017823131.1) | -
Laminoribiose transport via ABC-transporter | ATP [cytosol] + H2O [cytosol] + Laminaribiose [extracellular space] -> ADP [cytosol] + H+ [cytosol] + Phosphate [cytosol] + Laminaribiose [cytosol] | several | - | - | -
MALTHPabc | ATP [cytosol] + H2O [cytosol] + Maltoheptaose [extracellular space] -> ADP [cytosol] + H+ [cytosol] + Maltoheptaose [cytosol] + Phosphate [cytosol] | several | - | - | -
Maltose transport via PEP:Pyr PTS | Phosphoenolpyruvate [cytosol] + Maltose [extracellular space] -> Maltose 6'-phosphate [cytosol] + Pyruvate [cytosol] | several | - | - | -
L-methionine transport via ABC system | ATP [cytosol] + H2O [cytosol] + L-Methionine [extracellular space] -> ADP [cytosol] + H+ [cytosol] + L-Methionine [cytosol] + Phosphate [cytosol] | several | - | WP_017824770.1 and WP_017824771.1 and WP_083871846.1 | -
Magnesium transport in/out via permease (no H+) | Magnesium [extracellular space] -> Magnesium [cytosol] | several | - | WP_017822682.1 | -
Manganese transport via ABC system | ATP [cytosol] + H2O [cytosol] + Mn2+ [extracellular space] -> ADP [cytosol] + H+ [cytosol] + Mn2+ [cytosol] + Phosphate [cytosol] | several | 3.6.3.35 | WP_017822436.1 and WP_017822437.1 | -
Manganese transport in via proton symport | H+ [extracellular space] + Mn2+ [extracellular space] -> H+ [cytosol] + Mn2+ [cytosol] | several | - | WP_017824676.1 | -
Pdima translocase | Phthiocerol dimycocerosate A (Mtb) [cytosol] -> Phthiocerol dimycocerosate A (Mtb) [extracellular space] | several | - | - | -
L phenylalanine reversible transport via proton symport | H+ [extracellular space] + L-Phenylalanine [extracellular space] <-> H+ [cytosol] + L-Phenylalanine [cytosol] | several | - | WP_083871761.1 | -
Phosphate transport via ABC system | ATP [cytosol] + H2O [cytosol] + Phosphate [extracellular space] -> ADP [cytosol] + H+ [cytosol] + 2 Phosphate [cytosol] | several | 3.6.3.27 | WP_017824345.1 | -
Raffinose transport in via proton symport | H+ [extracellular space] + Raffinose [extracellular space] -> H+ [cytosol] + Raffinose [cytosol] | several | - | - | -
Riboflavin transport in via proton symport | H+ [extracellular space] + Riboflavin [extracellular space] -> H+ [cytosol] + Riboflavin [cytosol] | several | - | - | -
L serine reversible transport via proton symport | H+ [extracellular space] + L-Serine [extracellular space] <-> H+ [cytosol] + L-Serine [cytosol] | several | - | WP_083871761.1 | -
Sulfate transport in via proton symport | H+ [extracellular space] + Sulfate [extracellular space] -> H+ [cytosol] + Sulfate [cytosol] | several | - | WP_017822339.1 | -
Spermidine transport via ABC system | ATP [cytosol] + H2O [cytosol] + Spermidine [extracellular space] -> ADP [cytosol] + H+ [cytosol] + Phosphate [cytosol] + Spermidine [cytosol] | several | 3.6.3.31 | - | -
Sulfur diffusion | Sulfur [extracellular space] <-> Sulfur [cytosol] | several | - | none (spontaneous) | -
Sucrose transport via PEP:Pyr PTS | Phosphoenolpyruvate [cytosol] + Sucrose [extracellular space] -> Pyruvate [cytosol] + Sucrose 6-phosphate [cytosol] | several | - | - | -
L threonine reversible transport via proton symport | H+ [extracellular space] + L-Threonine [extracellular space] <-> H+ [cytosol] + L-Threonine [cytosol] | several | - | WP_017824495.1 | -
L tryptophan reversible transport via proton symport | H+ [extracellular space] + L-Tryptophan [extracellular space] <-> H+ [cytosol] + L-Tryptophan [cytosol] | several | - | WP_083871761.1 | -
L tyrosine reversible transport via proton symport | H+ [extracellular space] + L-Tyrosine [extracellular space] <-> H+ [cytosol] + L-Tyrosine [cytosol] | several | - | WP_083871761.1 | -
Uracil transport in via proton symport | H+ [extracellular space] + Uracil [extracellular space] -> H+ [cytosol] + Uracil [cytosol] | several | - | WP_017823412.1 or WP_017824932.1 | -
Urate permease | H+ [extracellular space] + Urate [extracellular space] <-> H+ [cytosol] + Urate [cytosol] | several | - | - | -
Xylotriose ABC transport | ATP [cytosol] + H2O [cytosol] + Xylotriose [extracellular space] -> ADP [cytosol] + H+ [cytosol] + Phosphate [cytosol] + Xylotriose [cytosol] | several | - | - | -
Xylobiose ABC transport | ATP [cytosol] + H2O [cytosol] + Xylobiose [extracellular space] -> ADP [cytosol] + H+ [cytosol] + Phosphate [cytosol] + Xylobiose [cytosol] | several | - | - | -
Copper transport via ABC system | ATP [cytosol] + H2O [cytosol] + Cu2+ [extracellular space] -> ADP [cytosol] + Cu2+ [cytosol] + H+ [cytosol] + Phosphate [cytosol] | several | 3.6.3.4 | WP_083871858.1 | -
Copper export via ATPase | ATP [cytosol] + Cu2+ [cytosol] + H2O [cytosol] -> ADP [cytosol] + H+ [cytosol] + Phosphate [cytosol] + Cu2+ [extracellular space] | several | 3.6.3.4 | WP_017824293.1 or WP_017824694.1 or WP_017825000.1 or WP_083871858.1 | -
Formate transport in via proton symport | Formate [extracellular space] + H+ [extracellular space] -> Formate [cytosol] + H+ [cytosol] | several | - | WP_017824996.1 | -
Formate transport via diffusion | Formate [cytosol] -> Formate [extracellular space] | several | - | WP_017824996.1 | -
D-ribose transport via ABC system | ATP [cytosol] + H2O [cytosol] + D-Ribose [extracellular space] -> ADP [cytosol] + H+ [cytosol] + Phosphate [cytosol] + D-Ribose [cytosol] | several | 3.6.3.17 | WP_017824099.1 and WP_017824100.1 and WP_017824101.1 and WP_017824103.1 | -
D ribose transport out via ABC system | ATP [cytosol] + H2O [cytosol] + D-Ribose [cytosol] -> ADP [cytosol] + H+ [cytosol] + Phosphate [cytosol] + D-Ribose [extracellular space] | several | - | WP_017824099.1 and WP_017824100.1 and WP_017824101.1 and WP_017824103.1 | -
Zinc transport out via antiport | Zinc [cytosol] + H+ [extracellular space] + Potassium [extracellular space] -> H+ [cytosol] + Potassium [cytosol] + Zinc [extracellular space] | several | - | WP_017822348.1 | -
Zinc transport via ABC system | ATP [cytosol] + H2O [cytosol] + Zinc [extracellular space] -> ADP [cytosol] + H+ [cytosol] + Phosphate [cytosol] + Zinc [cytosol] | several | 3.6.3.5 | WP_017822436.1 and WP_017822437.1 | -